# Propanoate metabolism - Agrobacterium leguminum
KEGG pathway aleg00640
Organism: Agrobacterium leguminum (Prokaryotes > Bacteria > Alphaproteobacteria > Agrobacterium)
The steps and any description are KEGG's general ones. This genome's genes are matched to them by orthology.
Class: Metabolism > Carbohydrate metabolism

## Propanoyl-CoA metabolism, propanoyl-CoA => succinyl-CoA (module M00741, complete in this genome)
1) Propanoyl-CoA => (S)-Methylmalonyl-CoA. ATP + Propanoyl-CoA + HCO3- <=> ADP + Orthophosphate + (S)-Methylmalonyl-CoA (R01859, EC 6.4.1.3). Catalysed by propionyl-CoA carboxylase alpha subunit: CFBP4996_17480; propionyl-CoA carboxylase beta subunit: CFBP4996_17505; acetyl-CoA/propionyl-CoA/long-chain acyl-CoA carboxylase, biotin carboxylase, biotin carboxyl carrier protein: CFBP4996_20120.
2) (S)-Methylmalonyl-CoA <=> (R)-Methylmalonyl-CoA. (R)-Methylmalonyl-CoA <=> (S)-Methylmalonyl-CoA (R02765, EC 5.1.99.1). Catalysed by methylmalonyl-CoA/ethylmalonyl-CoA epimerase: mce (CFBP4996_17470).
3) (R)-Methylmalonyl-CoA <=> Succinyl-CoA (R00833, EC 5.4.99.2). Catalysed by methylmalonyl-CoA mutase: scpA (CFBP4996_17475).

## Further reactions
  Propanoyl-CoA <=> Propenoyl-CoA. Electron-transferring flavoprotein + Propanoyl-CoA <=> Reduced electron-transferring flavoprotein + Propenoyl-CoA (R04432, EC 1.3.8.1). Catalysed by butyryl-CoA dehydrogenase: CFBP4996_27570, CFBP4996_17000.
  Propenoyl-CoA <=> 3-Hydroxypropionyl-CoA. 3-Hydroxypropionyl-CoA <=> Propenoyl-CoA + H2O (R03045, EC 4.2.1.17). Catalysed by enoyl-CoA hydratase: CFBP4996_14530; 3-hydroxyacyl-CoA dehydrogenase / enoyl-CoA hydratase / 3-hydroxybutyryl-CoA epimerase: CFBP4996_00675.
  3-Oxopropanoate => Acetyl-CoA. 3-Oxopropanoate + CoA + NAD+ <=> Acetyl-CoA + CO2 + NADH + H+ (R00705, EC 1.2.1.18, 1.2.1.27). Catalysed by malonate-semialdehyde dehydrogenase (acetylating) / methylmalonate-semialdehyde dehydrogenase: CFBP4996_13960.
  3-Oxopropanoate => Acetyl-CoA. 3-Oxopropanoate + CoA + NADP+ <=> Acetyl-CoA + CO2 + NADPH + H+ (R00706, EC 1.2.1.18). Catalysed by malonate-semialdehyde dehydrogenase (acetylating) / methylmalonate-semialdehyde dehydrogenase: CFBP4996_13960.
  (Z)-But-2-ene-1,2,3-tricarboxylate <=> (2S,3R)-3-Hydroxybutane-1,2,3-tricarboxylate. (2S,3R)-3-Hydroxybutane-1,2,3-tricarboxylate <=> (Z)-But-2-ene-1,2,3-tricarboxylate + H2O (R04425, EC 4.2.1.99). Catalysed by aconitate hydratase 2 / 2-methylisocitrate dehydratase: CFBP4996_24995.
  (2S,3R)-3-Hydroxybutane-1,2,3-tricarboxylate <=> Succinate. (2S,3R)-3-Hydroxybutane-1,2,3-tricarboxylate <=> Pyruvate + Succinate (R00409, EC 4.1.3.30). Catalysed by methylisocitrate lyase: prpB (CFBP4996_17835).
  Propanoyl-CoA <=> Propionyladenylate. Propionyladenylate + CoA <=> AMP + Propanoyl-CoA (R00926, EC 6.2.1.1). Catalysed by acetyl-CoA synthetase: acs (CFBP4996_12545).
  Propionyladenylate <=> Propanoate. ATP + Propanoate <=> Diphosphate + Propionyladenylate (R01354, EC 6.2.1.1). Catalysed by acetyl-CoA synthetase: acs.
  Thiamin diphosphate + 2-Oxobutanoate => 2-(alpha-Hydroxypropyl)thiamine diphosphate. 2-Oxobutanoate + Thiamin diphosphate <=> 2-(alpha-Hydroxypropyl)thiamine diphosphate + CO2 (R10996, EC 1.2.4.4). Catalysed by 2-oxoisovalerate dehydrogenase E1 component subunit alpha: CFBP4996_16995; 2-oxoisovalerate dehydrogenase E1 component subunit beta: CFBP4996_16990.
  2-(alpha-Hydroxypropyl)thiamine diphosphate + Enzyme N6-(lipoyl)lysine <=> Enzyme N6-(S-propyldihydrolipoyl)lysine + Thiamin diphosphate (R10997, EC 1.2.4.4). Catalysed by 2-oxoisovalerate dehydrogenase E1 component subunit alpha: CFBP4996_16995; 2-oxoisovalerate dehydrogenase E1 component subunit beta: CFBP4996_16990.
  Enzyme N6-(S-propyldihydrolipoyl)lysine => Enzyme N6-(dihydrolipoyl)lysine + Propanoyl-CoA. Propanoyl-CoA + Enzyme N6-(dihydrolipoyl)lysine <=> CoA + Enzyme N6-(S-propyldihydrolipoyl)lysine (R10998, EC 2.3.1.168). Catalysed by 2-oxoisovalerate dehydrogenase E2 component (dihydrolipoyl transacylase): CFBP4996_16985.
  Enzyme N6-(dihydrolipoyl)lysine => Enzyme N6-(lipoyl)lysine. Enzyme N6-(dihydrolipoyl)lysine + NAD+ <=> Enzyme N6-(lipoyl)lysine + NADH + H+ (R07618, EC 1.8.1.4). Catalysed by dihydrolipoyl dehydrogenase: lpdA (CFBP4996_05445), lpdA (CFBP4996_11970).
  3-Oxopropanoate <=> beta-Alanine. L-Alanine + 3-Oxopropanoate <=> Pyruvate + beta-Alanine (R00907, EC 2.6.1.18). Catalysed by beta-alanine--pyruvate transaminase: CFBP4996_16120.
  Acetyl-CoA => Malonyl-CoA. ATP + Acetyl-CoA + HCO3- <=> ADP + Orthophosphate + Malonyl-CoA (R00742, EC 6.4.1.2). Catalysed by acetyl-CoA carboxylase, biotin carboxylase subunit: accC (CFBP4996_05025), accC (CFBP4996_19380); acetyl-CoA carboxylase carboxyl transferase subunit alpha: CFBP4996_17730; acetyl-CoA carboxylase carboxyl transferase subunit beta: accD (CFBP4996_13090); acetyl-CoA carboxylase biotin carboxyl carrier protein: accB (CFBP4996_05030), accB (CFBP4996_19375); acetyl-CoA/propionyl-CoA/long-chain acyl-CoA carboxylase, biotin carboxylase, biotin carboxyl carrier protein: CFBP4996_20120.
  (S)-Methylmalonate semialdehyde => Propanoyl-CoA. (S)-Methylmalonate semialdehyde + CoA + NAD+ <=> Propanoyl-CoA + CO2 + NADH + H+ (R00935, EC 1.2.1.27). Catalysed by malonate-semialdehyde dehydrogenase (acetylating) / methylmalonate-semialdehyde dehydrogenase: CFBP4996_13960.
  Succinate <=> Succinyl-CoA. ATP + Succinate + CoA <=> ADP + Orthophosphate + Succinyl-CoA (R00405, EC 6.2.1.5). Catalysed by succinyl-CoA synthetase alpha subunit: sucD (CFBP4996_11995); succinyl-CoA synthetase beta subunit: sucC (CFBP4996_12000).
  Glycerone phosphate => Methylglyoxal. Glycerone phosphate <=> Methylglyoxal + Orthophosphate (R01016, EC 4.2.3.3). Catalysed by methylglyoxal synthase: CFBP4996_13865.
  Methylglyoxal => Hydroxyacetone. Methylglyoxal + NADH + H+ <=> Hydroxyacetone + NAD+ (R10718, EC 1.1.1.-). Catalysed by methylglyoxal reductase: CFBP4996_19460.

## Modules complete in this genome
  Propanoyl-CoA metabolism, propanoyl-CoA => succinyl-CoA (M00741)
